Pathway: Lysine biosynthesis - Desulfurella acetivorans
KEGG pathway dav00300
Organism: Desulfurella acetivorans (Prokaryotes > Bacteria > Campylobacterota > Desulfurella)
The steps and any description are KEGG's general ones. This genome's genes are matched to them by orthology.
Class: Metabolism > Amino acid metabolism

## Lysine biosynthesis, DAP aminotransferase pathway, aspartate => lysine (module M00527, complete in this genome)
1) L-Aspartate => 4-Phospho-L-aspartate. ATP + L-Aspartate <=> ADP + 4-Phospho-L-aspartate (R00480, EC 2.7.2.4). Catalysed by aspartate kinase: DESACE_05860.
2) 4-Phospho-L-aspartate => L-Aspartate 4-semialdehyde. L-Aspartate 4-semialdehyde + Orthophosphate + NADP+ <=> 4-Phospho-L-aspartate + NADPH + H+ (R02291, EC 1.2.1.11). Catalysed by aspartate-semialdehyde dehydrogenase: DESACE_08660.
3) L-Aspartate 4-semialdehyde => (2S,4S)-4-Hydroxy-2,3,4,5-tetrahydrodipicolinate. L-Aspartate 4-semialdehyde + Pyruvate <=> (2S,4S)-4-Hydroxy-2,3,4,5-tetrahydrodipicolinate + H2O (R10147, EC 4.3.3.7). Catalysed by 4-hydroxy-tetrahydrodipicolinate synthase: DESACE_00120.
4) (2S,4S)-4-Hydroxy-2,3,4,5-tetrahydrodipicolinate => 2,3,4,5-Tetrahydrodipicolinate. 2,3,4,5-Tetrahydrodipicolinate + NAD+ + H2O <=> (2S,4S)-4-Hydroxy-2,3,4,5-tetrahydrodipicolinate + NADH + H+ (R04198, EC 1.17.1.8). Catalysed by 4-hydroxy-tetrahydrodipicolinate reductase: DESACE_00125. Alternatively: 2,3,4,5-Tetrahydrodipicolinate + NADP+ + H2O <=> (2S,4S)-4-Hydroxy-2,3,4,5-tetrahydrodipicolinate + NADPH + H+ (R04199, EC 1.17.1.8). Catalysed by 4-hydroxy-tetrahydrodipicolinate reductase: DESACE_00125.
5) 2,3,4,5-Tetrahydrodipicolinate <=> LL-2,6-Diaminoheptanedioate. LL-2,6-Diaminoheptanedioate + 2-Oxoglutarate <=> 2,3,4,5-Tetrahydrodipicolinate + L-Glutamate + H2O (R07613, EC 2.6.1.83). Catalysed by LL-diaminopimelate aminotransferase: DESACE_06110.
6) LL-2,6-Diaminoheptanedioate <=> meso-2,6-Diaminoheptanedioate (R02735, EC 5.1.1.7). Catalysed by diaminopimelate epimerase: DESACE_00115.
7) meso-2,6-Diaminoheptanedioate => L-Lysine. meso-2,6-Diaminoheptanedioate <=> L-Lysine + CO2 (R00451, EC 4.1.1.20). Catalysed by diaminopimelate decarboxylase: DESACE_00110.

## Further reactions
N-Succinyl-2-L-amino-6-oxoheptanedioate <=> N-Succinyl-LL-2,6-diaminoheptanedioate. N-Succinyl-LL-2,6-diaminoheptanedioate + 2-Oxoglutarate <=> N-Succinyl-2-L-amino-6-oxoheptanedioate + L-Glutamate (R04475, EC 2.6.1.17). Catalysed by acetylornithine/N-succinyldiaminopimelate aminotransferase: DESACE_07355.
meso-2,6-Diaminoheptanedioate => UDP-N-acetylmuramoyl-L-alanyl-gamma-D-glutamyl-meso-2,6-diaminopimelate. ATP + UDP-N-acetylmuramoyl-L-alanyl-D-glutamate + meso-2,6-Diaminoheptanedioate <=> ADP + Orthophosphate + UDP-N-acetylmuramoyl-L-alanyl-gamma-D-glutamyl-meso-2,6-diaminopimelate (R02788, EC 6.3.2.13). Catalysed by UDP-N-acetylmuramoyl-L-alanyl-D-glutamate--2,6-diaminopimelate ligase: DESACE_03010.
UDP-N-acetylmuramoyl-L-alanyl-gamma-D-glutamyl-meso-2,6-diaminopimelate => UDP-N-acetylmuramoyl-L-alanyl-D-glutamyl-6-carboxy-L-lysyl-D-alanyl-D-alanine. ATP + UDP-N-acetylmuramoyl-L-alanyl-gamma-D-glutamyl-meso-2,6-diaminopimelate + D-Alanyl-D-alanine <=> ADP + Orthophosphate + UDP-N-acetylmuramoyl-L-alanyl-D-glutamyl-6-carboxy-L-lysyl-D-alanyl-D-alanine (R04617, EC 6.3.2.10). Catalysed by UDP-N-acetylmuramoyl-tripeptide--D-alanyl-D-alanine ligase: DESACE_03005.
L-Homoserine <=> L-Aspartate 4-semialdehyde. L-Homoserine + NAD+ <=> L-Aspartate 4-semialdehyde + NADH + H+ (R01773, EC 1.1.1.3). Catalysed by homoserine dehydrogenase: DESACE_00535.
L-Homoserine <=> L-Aspartate 4-semialdehyde. L-Homoserine + NADP+ <=> L-Aspartate 4-semialdehyde + NADPH + H+ (R01775, EC 1.1.1.3). Catalysed by homoserine dehydrogenase: DESACE_00535.

## Modules complete in this genome
Lysine biosynthesis, DAP aminotransferase pathway, aspartate => lysine (M00527)
